Pyruvate metabolism in Buttiauxella ferragutiae ATCC 51602
Subsystem of EMBL GEMs Buttiauxella ferragutiae ATCC 51602, a genome-scale metabolic model of Buttiauxella ferragutiae ATCC 51602. It holds 13 reactions and 27 genes.
The model file names no subsystems; reactions are grouped by the subsystem or pathway that their identifiers have in BiGG, VMH, KEGG or MetaCyc, so a group may be only a fragment of its pathway.

1. Acetate kinase, EC 2.7.2.15
   Acetate + ATP <=> Acetyl phosphate + ADP  (cytosol)
   Genes: WP_064543605.1 or WP_064544800.1 or WP_064545917.1

2. Phosphotransacetylase, EC 2.3.1.8
   Acetyl-CoA + Phosphate <=> Acetyl phosphate + Coenzyme A  (cytosol)
   Genes: WP_064544798.1 or WP_064547472.1

3. Acetyl-CoA synthetase, EC 6.2.1.1
   Acetate + ATP + Coenzyme A => Acetyl-CoA + AMP + Diphosphate  (cytosol)
   Genes: WP_064541149.1

4. Acetaldehyde dehydrogenase (acetylating), EC 1.2.1.10
   Acetaldehyde + Coenzyme A + Nicotinamide adenine dinucleotide <=> Acetyl-CoA + H+ + Nicotinamide adenine dinucleotide - reduced  (cytosol)
   Genes: WP_064547326.1

5. Acetaldehyde dehydrogenase
   Acetyl-CoA + 2 H+ + 2 Nicotinamide adenine dinucleotide - reduced => Coenzyme A + Ethanol + 2 Nicotinamide adenine dinucleotide  (cytosol)
   Genes: WP_064547326.1

6. Alcohol dehydrogenase (ethanol), EC 1.1.1.71
   Ethanol + Nicotinamide adenine dinucleotide <=> Acetaldehyde + H+ + Nicotinamide adenine dinucleotide - reduced  (cytosol)
   Genes: WP_064542664.1 or WP_064543872.1 or WP_064545340.1 or WP_064546502.1 or WP_064546905.1 or WP_064547326.1

7. Alcohol dehydrogenase  reverse rxn  acetaldehyde   ethanol, EC 1.1.1.71
   Acetaldehyde + H+ + Nicotinamide adenine dinucleotide - reduced => Ethanol + Nicotinamide adenine dinucleotide  (cytosol)
   Genes: WP_064543872.1 or WP_064545340.1

8. Aldose reductase (acetol)
   Acetol + H+ + Nicotinamide adenine dinucleotide phosphate - reduced => (S)-Propane-1,2-diol + Nicotinamide adenine dinucleotide phosphate  (cytosol)
   Genes: WP_064546905.1

9. D-lactate dehydrogenase, EC 1.1.1.28
   D-Lactate + Nicotinamide adenine dinucleotide <=> H+ + Nicotinamide adenine dinucleotide - reduced + Pyruvate  (cytosol)
   Genes: WP_064546926.1 or WP_064548432.1

10. Pyruvate formate lyase, EC 2.3.1.54
   Coenzyme A + Pyruvate => Acetyl-CoA + Formate  (cytosol)
   Genes: WP_064543607.1 or (WP_064543607.1 and WP_064548243.1) or (WP_064544347.1 and WP_064548243.1) or (WP_064546883.1 and WP_064546885.1) or (WP_064548240.1 and WP_064548243.1) or (WP_064543607.1 and WP_064544347.1 and WP_064548243.1) or (WP_064544347.1 and WP_064548240.1 and WP_064548243.1)

11. Pyruvate flavodoxin oxidoreductase, EC 1.2.7.-, 1.2.7.1
   Coenzyme A + H+ + Pyruvate + Flavodoxin (oxidized) - obsolete => Acetyl-CoA + CO2 + Flavodoxin (reduced) - obsolete  (cytosol)
   Genes: (WP_064517084.1 and WP_064546959.1) or (WP_064540691.1 and WP_064548442.1) or (WP_064543657.1 and WP_064548442.1) or (WP_064543777.1 and WP_064546959.1)

12. Pyruvate synthase
   Coenzyme A + 2 Flavodoxin semi oxidized + Pyruvate => Acetyl-CoA + CO2 + 2 Flavodoxin reduced + H+  (cytosol)
   Genes: (WP_064517084.1 and WP_064546959.1) or (WP_064543777.1 and WP_064546959.1)

13. Oxaloacetate decarboxylase, EC 4.1.1.3
   H+ + Oxaloacetate => CO2 + Pyruvate  (cytosol)
   Genes: WP_064545915.1